Pathway: Carbapenem biosynthesis - Corynebacterium lizhenjunii
KEGG pathway cliz00332
Organism: Corynebacterium lizhenjunii (Prokaryotes > Bacteria > Actinomycetota > Corynebacterium)
Projected from a reference pathway through KEGG orthologs, so not all of it need apply to this organism.
Class: Metabolism > Biosynthesis of other secondary metabolites

[Reactions]
- L-Glutamate => L-Glutamyl 5-phosphate. ATP + L-Glutamate <=> ADP + L-Glutamyl 5-phosphate (R00239, EC 2.7.2.11). Catalysed by glutamate 5-kinase: G7Y31_08855.
- L-Glutamyl 5-phosphate => L-Glutamate 5-semialdehyde. L-Glutamate 5-semialdehyde + Orthophosphate + NADP+ <=> L-Glutamyl 5-phosphate + NADPH + H+ (R03313, EC 1.2.1.41). Catalysed by glutamate-5-semialdehyde dehydrogenase: G7Y31_08845.
